EMBL GEMs Carnobacterium iners LMG26642: Valine, leucine, and isoleucine metabolism
Organism: Carnobacterium iners LMG26642
3 reactions and 1 gene.
The model file names no subsystems; reactions are grouped by the subsystem or pathway that their identifiers have in BiGG, VMH, KEGG or MetaCyc, so a group may be only a fragment of its pathway.

1. Isoleucine transaminase (ILETA), EC 2.6.1.42
   2-Oxoglutarate + L-Isoleucine <-> (S)-3-Methyl-2-oxopentanoate + L-Glutamate  (cytosol)
   Genes: WP_085558998.1

2. Leucine transaminase (LEUTA), EC 2.6.1.67
   2-Oxoglutarate + L-Leucine <-> 4-Methyl-2-oxopentanoate + L-Glutamate  (cytosol)
   Genes: WP_085558998.1

3. Valine transaminase (VALTA), EC 2.6.1.6
   2-Oxoglutarate + L-Valine <-> 3-Methyl-2-oxobutanoate + L-Glutamate  (cytosol)
   Genes: WP_085558998.1